Isoprenoid biosynthesis in Magnetospira QH-2

Genome GCF_000968135.1 (Alphaproteobacteria); 9 of 18 orthologous groups present.

- GpsA, Glycerol-3-phosphate dehydrogenase (COG0240; EC 1.1.1.94): MGMAQ_RS17065 (WP_046022497.1, 328 aa)
- Idi, Isopentenyldiphosphate isomerase (COG1443; EC 5.3.3.2): MGMAQ_RS02255 (WP_052716056.1, 312 aa)
- Dxr, 1-deoxy-D-xylulose 5-phosphate reductoisomerase (COG0743; EC 1.1.1.267): MGMAQ_RS10040 (WP_046021439.1, 396 aa)
- IspA, Geranylgeranyl pyrophosphate synthase (COG0142; EC 2.5.1.10): MGMAQ_RS08285 (WP_046021168.1, 338 aa), MGMAQ_RS10865 (WP_046021562.1, 294 aa)
- IspD, 2-C-methyl-D-erythritol 4-phosphate cytidylyltransferase (COG1211; EC 2.7.7.60): MGMAQ_RS09145 (WP_046021299.1, 386 aa)
- IspE, 4-diphosphocytidyl-2-C-methyl-D-erythritol 2-phosphate synthase (COG1947; EC 2.7.1.148): MGMAQ_RS16780 (WP_046022455.1, 296 aa)
- IspF, 2-C-methyl-D-erythritol 2,4-cyclodiphosphate synthase (COG0245; EC 4.6.1.12): MGMAQ_RS09145 (WP_046021299.1, 386 aa)
- IspG, 4-hydroxy-3-methylbut-2-enyl diphosphate synthase IspG/GcpE (COG0821; EC 1.17.7.1;EC 1.17.7.3): MGMAQ_RS06035 (WP_046020831.1, 407 aa)
- IspH, 4-Hydroxy-3-methylbut-2-enyl diphosphate reductase IspH (COG0761; EC 1.17.7.4): MGMAQ_RS07140 (WP_046020999.1, 316 aa)
Not found in this genome: GlpA (COG0578), DAK1 (COG2376), GldA (COG0371), PksG (COG3425), HMG1 (COG1257), ERG12 (COG1577), ERG8 (COG3890), MVD1 (COG3407), LldD (COG1304)
